A KEGG organism pathway
Organism: Solenopsis invicta (red fire ant) (Eukaryotes > Animals > Insects > Hymenoptera)
Genes are placed on KEGG's reference pathway by orthology. The organism may not use every step.

Genes:
- E(z) (105197183): histone-lysine N-methyltransferase E(z) isoform X1 [K11430; EC 2.1.1.356]
- 105197684: polycomb protein eed-B [K11462]
- Su(z)12 (105198712): polycomb protein suz12-B isoform X1 [K11463]
- Caf1-55 (105202581): chromatin assembly factor 1 p55 subunit isoform X1 [K10752]
- Pcl (105202026): uncharacterized protein LOC105202026 isoform X1 [K11485]
- jing (105195120): zinc finger protein jing [K17452]
- Jarid2 (105196597): protein Jumonji isoform X1 [K11478]
- calypso (105207524): ubiquitin carboxyl-terminal hydrolase calypso [K08588; EC 3.4.19.12]
- Asx (105202109): polycomb protein Asx isoform X1 [K11471]
- sxc (105204720): UDP-N-acetylglucosamine--peptide N-acetylglucosaminyltransferase 110 kDa subunit isoform X1 [K09667; EC 2.4.1.255]
- Hcf (105204652): host cell factor 1 isoform X1 [K14966]
- 105204543: transcriptional repressor protein YY1 isoform X1 [K09201]
- 105205829: nuclear receptor coactivator 6 isoform X1 [K23219]
- FoxK (105193879): forkhead box protein K1 [K09404]
- Sce (105194964): E3 ubiquitin-protein ligase RING1 [K10695; EC 2.3.2.27]
- 105196584: polycomb group protein Psc isoform X1 [K11459]
- 105196595: probable serine/threonine-protein kinase ndrD isoform X1 [K11459]
- 105198374: uncharacterized threonine-rich GPI-anchored glycoprotein PJ4664.02 [K11459]
- 105199802: polyhomeotic-proximal chromatin protein isoform X1 [K11456]
- Scm (105201979): polycomb protein Scm isoform X1 [K11461]
- 105202763: polycomb protein Sfmbt isoform X1 [K26269]
- aurB (105202279): aurora kinase [K11479; EC 2.7.11.1]
- eff (105194396): ubiquitin-conjugating enzyme E2-17 kDa [K06689; EC 2.3.2.23]
- [EC:2.3.2.23]
- Usp16-45 (105201353): ubiquitin carboxyl-terminal hydrolase 45 isoform X1 [K11844; EC 3.4.19.12]
- RYBP (105204579): RING1 and YY1-binding protein [K11468]
- Kdm2 (105195163): jmjC domain-containing histone demethylation protein 1 [K10276; EC 1.14.11.27]
- SkpA (105195125): S-phase kinase-associated protein 1 [K03094]
- Usp7 (105196644): ubiquitin carboxyl-terminal hydrolase 7 isoform X3 [K11838; EC 3.4.19.12]
- l(3)73Ah (105201473): polycomb group RING finger protein 3 [K11488]
- CkIIbeta (105201929): casein kinase II subunit beta isoform X1 [K03115]
- wap (105200158): DDB1- and CUL4-associated factor 7 [K11805]
- 105202498: testis-expressed protein 10 homolog [K14827]
- 113002745: testis-expressed protein 10 homolog [K14827]
- 105195182: histone lysine acetyltransferase CREBBP isoform X1 [K04498; EC 2.3.1.48]
- Dp (105205523): transcription factor Dp-1 isoform X1 [K04683]
- Max (105194105): protein max [K04453]
- l(3)mbt (105201684): lethal(3)malignant brain tumor-like protein 3 isoform X1 [K24387]
- wds (105207713): protein will die slowly [K14963]
- HDAC1 (105194879): histone deacetylase HDAC1 [K06067; EC 3.5.1.98]
- 105200387: histone deacetylase HDAC1 isoform X1 [K06067; EC 3.5.1.98]

This pathway is Polycomb repressive complex - Solenopsis invicta (red fire ant).
KEGG pathway soc03083
Class: Genetic Information Processing > Chromosome
